LPS lipid A biosynthesis in Mycobacterium palustre

Class: Bacterial outer membrane biogenesis. Proteins placed by automatic annotation (unreviewed entries).

Member: UDP-N-acetylglucosamine diphosphorylase (EC 2.7.7.23); glucosamine-1-phosphate N-acetyltransferase (EC 2.3.1.157). Genes: glmU (AWC19_19630, A0A1X1Z4M2)
  N-acetyl-alpha-D-glucosamine 1-phosphate + UTP + H(+) = UDP-N-acetyl-alpha-D-glucosamine + diphosphate [RHEA:13509]
  alpha-D-glucosamine 1-phosphate + acetyl-CoA = N-acetyl-alpha-D-glucosamine 1-phosphate + CoA + H(+) [RHEA:13725]
